Organism: Aquilegia oxysepala
Source: MapMan bin assignment (PLAZA 5.0)

Genes assigned to this bin (2):
- Aqoxy1G01294
- Aqoxy6G02691

MapMan bin: Protein modification > phosphorylation > protein serine/threonine phosphatase superfamily > PPP Fe-Zn-dependent phosphatase families > Shewanella-like phosphatase (SLP)
Identifier: 18.4.25.1.8
Parent bin: Protein modification > phosphorylation > protein serine/threonine phosphatase superfamily > PPP Fe-Zn-dependent phosphatase families
